Glycerophospholipid metabolism in Brevundimonas variabilis

Class: Membrane lipid metabolism. Proteins placed by automatic annotation (unreviewed entries).

Member: glycerol-3-phosphate dehydrogenase [NAD(P)(+)] (EC 1.1.1.94); glycerol-3-phosphate dehydrogenase (NAD(+)) (EC 1.1.1.8). Genes: gpsA (GGR13_000818, A0A7W9CGV0)
  sn-glycerol 3-phosphate + NAD(+) = dihydroxyacetone phosphate + NADH + H(+) [RHEA:11092]
  sn-glycerol 3-phosphate + NADP(+) = dihydroxyacetone phosphate + NADPH + H(+) [RHEA:11096]
